β-caryophyllene biosynthesis

Organism: Musa acuminata
Source: BananaCyc enzyme list, placed on PMN pathways by enzyme name (computationally predicted pathway/genome database)

Steps:
1. (2E,6E)-farnesyl diphosphate => (-)-β-elemene + diphosphate (EC 4.2.3; RXN-8432)
   no enzyme is linked to this step in the database
2. (2E,6E)-farnesyl diphosphate => α-humulene + diphosphate (EC 4.2.3.104; RXN-8415)
   enzyme: alpha-humulene synthase, encoded by MA10_G30640, MA10_G30650, MA10_G30660, MA07_G18560, MA07_G18570, MA07_G18620, MA07_G18630, MA07_G18640, MA07_G18650, MA07_G18670, MA07_G20650, MA07_G20660, MA07_G20680, MA07_G20700, MA07_G20710, MA07_G20720, MA07_G20740, MA07_G20750, MA00_G03090, MA00_G03950, MA00_G04500
3. (2E,6E)-farnesyl diphosphate => (-)-β-caryophyllene + diphosphate (EC 4.2.3.57; RXN-8414)
   enzyme: alpha-humulene synthase, encoded by MA10_G30640, MA10_G30650, MA10_G30660, MA07_G18560, MA07_G18570, MA07_G18620, MA07_G18630, MA07_G18640, MA07_G18650, MA07_G18670, MA07_G20650, MA07_G20660, MA07_G20680, MA07_G20700, MA07_G20710, MA07_G20720, MA07_G20740, MA07_G20750, MA00_G03090, MA00_G03950, MA00_G04500
   follows step 1

Genes (21): MA10_G30640, MA10_G30650, MA10_G30660, MA07_G18560, MA07_G18570, MA07_G18620, MA07_G18630, MA07_G18640, MA07_G18650, MA07_G18670, MA07_G20650, MA07_G20660, MA07_G20680, MA07_G20700, MA07_G20710, MA07_G20720, MA07_G20740, MA07_G20750, MA00_G03090, MA00_G03950, MA00_G04500

Identifier: PWY-6275
Pathway class: Sesquiterpenoid Biosynthesis
Linked pathways: (2E,6E)-farnesyl diphosphate -> trans, trans-farnesyl diphosphate biosynthesis
Evidence in the reference record: experimental
References: PMID 18574142

Summary (from the reference record of this pathway):
beta-caryophyllene is bicyclic sesquiterpenoid found in the essential oils of Cannabis sativa, Clove and rosemary. The beta-caryophyllene is the first dietary cannabinoid approved by FDA. It selectively binds to the cannabinoid receptor type 1 (CB1) and (CB2). It is used in the treatment regimens of inflamation, pain, osteoporosis and atheroscelerosis [PMID 18574142]. (E)-BCP is identified as a functional nonpsychoactive CB2 receptor ligand in foodstuff and as a macrocyclic antiinflammatory cannabinoid in Cannabis [PMID 18574142]. As a component of clove oil extracted from syzigium, used in herbal medicine to treat pain, it is shown to posses aneasthetic activity [PMID 11482764]. Since it is extensively used as a fragrance chemical in food and cosmetics, its allergen potential was evaluated and shown that it rapidly oxidizes upon exposure to air and the caryophyllene oxide can be a mild skin allergen [PMID 16226832]. The enzyme that catalyzes the cyclization of FPP to form beta-caryophyllene has been characterized from a number of plant species included maize where it has been shown that this trait was lost and regained during cycles of domestication [PMID 18296628].
